A KEGG organism pathway
Organism: Pseudomonas nitroreducens (Prokaryotes > Bacteria > other Gammaproteobacteria > Pseudomonas)
Genes are placed on KEGG's reference pathway by orthology. The organism may not use every step.

## Reactions
* Furfural => 2-Furoate. Furfural + H2O + Oxygen <=> 2-Furoate + Hydrogen peroxide (R10212). Catalysed by 5-(hydroxymethyl)furfural/furfural oxidase: G5B91_01695.
* 5-Hydroxymethyl-2-furaldehyde => 2,5-Furandicarboxylate. 5-Hydroxymethyl-2-furaldehyde + 3 Oxygen + 2 H2O <=> 2,5-Furandicarboxylate + 3 Hydrogen peroxide (R10858, EC 1.1.3.47). Catalysed by 5-(hydroxymethyl)furfural/furfural oxidase: G5B91_01695.

This pathway is Furfural degradation - Pseudomonas nitroreducens.
KEGG pathway pnt00365
Class: Metabolism > Xenobiotics biodegradation and metabolism
